FMN biosynthesis in Leuconostoc carnosum JB16

Class: Cofactor biosynthesis. Proteins placed by automatic annotation (unreviewed entries).

Sub-pathway: FMN from riboflavin (ATP route)
Step 1 of 1: riboflavin kinase (EC 2.7.1.26); FAD synthase (EC 2.7.7.2). Genes: C270_03215 (K0DC87)
  riboflavin + ATP = FMN + ADP + H(+) [RHEA:14357]
  FMN + ATP + H(+) = FAD + diphosphate [RHEA:17237]
